Folate Metabolism in Bacillus niameyensis SIT3
Subsystem of EMBL GEMs Bacillus niameyensis SIT3, a genome-scale metabolic model of Bacillus niameyensis SIT3. It holds 8 reactions and 9 genes.
The model file names no subsystems; reactions are grouped by the subsystem or pathway that their identifiers have in BiGG, VMH, KEGG or MetaCyc, so a group may be only a fragment of its pathway.

1. Alkaline phosphatase  Dihydroneopterin (AKP1), EC 3.1.3.1
   2-Amino-4-hydroxy-6-(erythro-1,2,3-trihydroxypropyl)dihydropteridine triphosphate + 3 H2O → Dihydroneopterin + 2 H+ + 3 Phosphate  (cytosol)
   Genes: WP_062107217.1

2. Glycolaldehyde dehydrogenase (GCALDD), EC 1.2.1.21
   Glycolaldehyde + H2O + NAD+ → Glycolate + 2 H+ + NADH  (cytosol)
   Genes: WP_062106031.1 or WP_062108182.1

3. 2-amino-4-hydroxy-6-hydroxymethyldihydropteridine diphosphokinase (HPPK)
   ATP + 2 Amino 4 hydroxy 6 hydroxymethyl 7 8 dihydropteridine → AMP + H+ + 2 Amino 4 hydroxy 6 hydroxymethyl 7 8 dihydropteridine diphosphate  (cytosol)
   Genes: WP_062107735.1

4. Dihydropteroate synthase (FOLD3), EC 2.5.1.15
   4-Aminobenzoate + 2 Amino 4 hydroxy 6 hydroxymethyl 7 8 dihydropteridine diphosphate → Dihydropteroate + Diphosphate  (cytosol)
   Genes: WP_062110628.1

5. Methylenetetrahydrofolate dehydrogenase (NADP) (MTHFD), EC 1.5.1.5
   5,10-Methylenetetrahydrofolate + NADP+ ⇌ 5,10-Methenyltetrahydrofolate + NADPH  (cytosol)
   Genes: WP_062104393.1 or WP_062104721.1

6. Methenyltetrahydrofolate cyclohydrolase (MTHFC), EC 3.5.4.9
   H2O + 5,10-Methenyltetrahydrofolate ⇌ 10-Formyltetrahydrofolate + H+  (cytosol)
   Genes: WP_062104393.1 or WP_062104721.1 or WP_062108732.1

7. Formyltetrahydrofolate deformylase (FTHFD), EC 3.5.1.10
   10-Formyltetrahydrofolate + H2O → Formate + H+ + 5,6,7,8-Tetrahydrofolate  (cytosol)
   Genes: WP_062104818.1

8. Formate-tetrahydrofolate ligase (FTHFLi), EC 6.3.4.3
   ATP + Formate + 5,6,7,8-Tetrahydrofolate → 10-Formyltetrahydrofolate + ADP + Phosphate  (cytosol)
   Genes: WP_062104393.1 or WP_062108732.1